PHAs Metabolism in Anaplasma marginale str Florida
Subsystem of EMBL GEMs Anaplasma marginale str Florida, a genome-scale metabolic model of Anaplasma marginale str Florida. It holds 10 reactions and 1 gene.
The model file names no subsystems; reactions are grouped by the subsystem or pathway that their identifiers have in BiGG, VMH, KEGG or MetaCyc, so a group may be only a fragment of its pathway.

1. 3 Hydroxyacyl ACPCoA Transacylase
   (R)-3-Hydroxydecanoyl-[acyl-carrier protein] + CoA ⇌ Acyl carrier protein + (R)-Hydroxydecanoyl-CoA  (cytosol)

2. 3 Hydroxyacyl ACPCoA Transacylase
   (R)-3-Hydroxydodecanoyl-[acyl-carrier protein] + CoA ⇌ Acyl carrier protein + (R)-3-Hydroxydodecanoyl-CoA  (cytosol)

3. 3 Hydroxyacyl ACPCoA Transacylase
   (R)-3-Hydroxytetradecanoyl-[acyl-carrier protein] + CoA ⇌ Acyl carrier protein + (R)-3-hydroxytetradecanoyl-coa  (cytosol)

4. 3 Hydroxyacyl ACPCoA Transacylase
   (R)-3-Hydroxyhexanoyl-[acyl-carrier protein] + CoA ⇌ Acyl carrier protein + (R)-Hydroxyhexanoyl-CoA  (cytosol)

5. 3 Hydroxyacyl ACPCoA Transacylase
   (R)-3-Hydroxyoctanoyl-[acyl-carrier protein] + CoA ⇌ Acyl carrier protein + (R)-Hydroxyoctanoyl-CoA  (cytosol)

6. 3R  3 Hydroxyacyl CoANADP oxidoreductase, EC 1.1.1.36
   3-Oxooctanoyl-CoA + H+ + NADPH ⇌ NADP+ + (R)-Hydroxyoctanoyl-CoA  (cytosol)
   Genes: WP_010264445.1

7. 3R  3 Hydroxyacyl CoANADP oxidoreductase, EC 1.1.1.36
   3-Oxohexanoyl-CoA + H+ + NADPH ⇌ NADP+ + (R)-Hydroxyhexanoyl-CoA  (cytosol)
   Genes: WP_010264445.1

8. 3R  3 Hydroxyacyl CoANADP oxidoreductase, EC 1.1.1.36
   3-Oxotetradecanoyl-CoA + H+ + NADPH ⇌ NADP+ + (R)-3-hydroxytetradecanoyl-coa  (cytosol)
   Genes: WP_010264445.1

9. R  Hydroxyacyl CoANADP oxidoreductase
   3-Oxododecanoyl-CoA + H+ + NADPH ⇌ NADP+ + (R)-3-Hydroxydodecanoyl-CoA  (cytosol)
   Genes: WP_010264445.1

10. 3R  3 Hydroxyacyl CoANADP oxidoreductase, EC 1.1.1.36
   3-Oxodecanoyl-CoA + H+ + NADPH ⇌ NADP+ + (R)-Hydroxydecanoyl-CoA  (cytosol)
   Genes: WP_010264445.1